Organism: Carlito syrichta. Proteins placed by automatic annotation (unreviewed entries).

Other members. Genes: NAE1 (A0A1U7SLV4), UBA3 (A0A1U7U3A8)

Pathway: protein neddylation (protein modification) in Carlito syrichta.
